alpha-Linolenic acid metabolism in Vibrio rumoiensis
Subsystem of 76258.3 (emmamglass/ProbioticsAndWomensHealth), a genome-scale metabolic model of Vibrio rumoiensis. It holds 3 reactions and 2 genes.
The model file names no subsystems; reactions are grouped by the subsystem or pathway that their identifiers have in BiGG, VMH, KEGG or MetaCyc, so a group may be only a fragment of its pathway.
The model names genes by KEGG entries, such as vni:VIBNI_A0031. These are probably homologs, not this organism's own genes.

- (+)-7-Isojasmonic acid CoA + Acetyl-CoA <=> 3-Oxo-OPC4-CoA + CoA in the cytosol. rxn07689 (EC 2.3.1.16), encoded by vni:VIBNI_A0031 or vcy:IX92_03865.
- OPC6-CoA + Acetyl-CoA <=> 3-Oxo-OPC8-CoA + CoA in the cytosol. rxn07681 (EC 2.3.1.16), encoded by vni:VIBNI_A0031 or vcy:IX92_03865.
- OPC4-CoA + Acetyl-CoA <=> 3-Oxo-OPC6-CoA + CoA in the cytosol. rxn07685 (EC 2.3.1.16), encoded by vni:VIBNI_A0031 or vcy:IX92_03865.